One subsystem of EMBL GEMs Ilumatobacter nonamiensis YM16 303, a genome-scale metabolic model of Ilumatobacter nonamiensis YM16 303: 60 reactions and 42 genes.
The model file names no subsystems; reactions are grouped by the subsystem or pathway that their identifiers have in BiGG, VMH, KEGG or MetaCyc, so a group may be only a fragment of its pathway.

1. 2 Phosphoglycolate transport inout via proton symport
   H+ [extracellular space] + 2-Phosphoglycolate [extracellular space] ⇌ 2-Phosphoglycolate [cytosol] + H+ [cytosol]

2. 4-hydroxy-L-threonine transport
   4-Hydroxy-L-threonine [extracellular space] ⇌ 4-Hydroxy-L-threonine [periplasm]
   Genes: WP_040493061.1

3. 4 aminobenzoate extracellular to cytosol
   4-Aminobenzoate [extracellular space] ⇌ 4-Aminobenzoate [cytosol]

4. ACYSBMNt
   Acetyl-cystine-bimane [cytosol] ⇌ Acetyl-cystine-bimane [extracellular space]

5. L-alanine transport via ABC system
   ATP [cytosol] + H2O [cytosol] + L-Alanine [extracellular space] → ADP [cytosol] + L-Alanine [cytosol] + H+ [cytosol] + Phosphate [cytosol]
   Genes: WP_040491523.1 and WP_040492156.1 and WP_083914099.1 and WP_083914264.1 and WP_083914267.1

6. L-arabinose transport via proton symport
   L-Arabinose [extracellular space] + H+ [extracellular space] ⇌ L-Arabinose [cytosol] + H+ [cytosol]
   Genes: WP_083914573.1

7. L asparagine reversible transport via proton symport
   L-Asparagine [extracellular space] + H+ [extracellular space] ⇌ L-Asparagine [cytosol] + H+ [cytosol]

8. BMNt
   Bimane [cytosol] ⇌ Bimane [extracellular space]

9. R R  butanediol transport
   R R 2 3 Butanediol [cytosol] ⇌ R R 2 3 Butanediol [extracellular space]

10. Calcium efflux  via ABC system, EC 3.6.3, 3.6.3.8
   ATP [cytosol] + Calcium [cytosol] + H2O [cytosol] → ADP [cytosol] + H+ [cytosol] + Phosphate [cytosol] + Calcium [extracellular space]
   Genes: WP_051063119.1

11. Cadmium transport out via ABC system, EC 3.6.3.46
   ATP [cytosol] + Cadmium [cytosol] + H2O [cytosol] → ADP [cytosol] + H+ [cytosol] + Phosphate [cytosol] + Cadmium [extracellular space]
   Genes: WP_051063070.1

12. Choline sulfate transport in via ABC system
   ATP [cytosol] + H2O [cytosol] + Choline sulfate [extracellular space] → ADP [cytosol] + H+ [cytosol] + Phosphate [cytosol] + Choline sulfate [cytosol]

13. Chloride transport via proton antiport (2:1) (periplasm)
   H+ [cytosol] + 2 Chloride [extracellular space] ⇌ 2 Chloride [cytosol] + H+ [extracellular space]

14. Cobalt (Co+2) transport via diffusion (extracellular to cytoplasm)
   Co2+ [cytosol] ⇌ Co2+ [extracellular space]
   Genes: WP_040496642.1

15. Copper export via ATPase, EC 3.6.3.4
   ATP [cytosol] + Cu2+ [cytosol] + H2O [cytosol] → ADP [cytosol] + H+ [cytosol] + Phosphate [cytosol] + Cu2+ [extracellular space]
   Genes: WP_040491342.1 or WP_040494588.1

16. Diacetyl transport out via proton antiport
   H+ [extracellular space] + Diacetyl [cytosol] → H+ [cytosol] + Diacetyl [extracellular space]

17. 1-deoxy-d-xyluose transport
   1-deoxy-D-xylulose [extracellular space] ⇌ 1-deoxy-D-xylulose [periplasm]
   Genes: WP_040493061.1

18. Iron (II) transport via ABC system
   ATP [cytosol] + H2O [cytosol] + Fe2+ [extracellular space] → ADP [cytosol] + Fe2+ [cytosol] + H+ [cytosol] + Phosphate [cytosol]
   Genes: WP_040496565.1 or WP_051062790.1

19. D galactose transport in via proton symport
   D-Galactose [extracellular space] + H+ [extracellular space] → D-Galactose [cytosol] + H+ [cytosol]
   Genes: WP_083914573.1

20. D-glucose transport via ABC system, EC 3.6.3.17
   ATP [cytosol] + H2O [cytosol] + D-Glucose [extracellular space] → ADP [cytosol] + D-Glucose [cytosol] + H+ [cytosol] + Phosphate [cytosol]
   Genes: WP_040492273.1 and WP_040493256.1 and WP_051062701.1

21. L-glutamate transport via ABC system, EC 3.6.3.21
   ATP [cytosol] + H2O [cytosol] + L-Glutamate [extracellular space] → ADP [cytosol] + L-Glutamate [cytosol] + H+ [cytosol] + Phosphate [cytosol]
   Genes: WP_040493517.1 and WP_040493519.1

22. Glucan transport via ATP transporter
   ATP [cytosol] + H2O [cytosol] + Beta-1,3/1,4-glucan (Barley, n=6, Glc beta1->3,4 Glc) [extracellular space] → ADP [cytosol] + H+ [cytosol] + Phosphate [cytosol] + Beta-1,3/1,4-glucan (Barley, n=6, Glc beta1->3,4 Glc) [cytosol]

23. Glucan transport via ATP transporter
   ATP [cytosol] + H2O [cytosol] + Beta-1,3/1,4-glucan (Barley, n=4, Glc beta1->3,4 Glc) [extracellular space] → ADP [cytosol] + H+ [cytosol] + Phosphate [cytosol] + Beta-1,3/1,4-glucan (Barley, n=4, Glc beta1->3,4 Glc) [cytosol]

24. Glycine betaine transport via proton symport, reversible
   Glycine betaine [extracellular space] + H+ [extracellular space] ⇌ Glycine betaine [cytosol] + H+ [cytosol]

25. Sn-Glycerol 3-phosphate transport via ABC system, EC 3.6.3.20
   ATP [cytosol] + H2O [cytosol] + Glycerol 3-phosphate [extracellular space] → ADP [cytosol] + Glycerol 3-phosphate [cytosol] + H+ [cytosol] + Phosphate [cytosol]
   Genes: WP_040493381.1 and WP_051063330.1 and WP_051063460.1

26. L-isoleucine transport via ABC system
   ATP [cytosol] + H2O [cytosol] + L-Isoleucine [extracellular space] → ADP [cytosol] + H+ [cytosol] + L-Isoleucine [cytosol] + Phosphate [cytosol]
   Genes: WP_040491523.1 and WP_040492156.1 and WP_083914099.1 and WP_083914264.1 and WP_083914267.1

27. Inositol transport in via proton symport
   H+ [extracellular space] + Myo-Inositol [extracellular space] ⇌ H+ [cytosol] + Myo-Inositol [cytosol]
   Genes: WP_083914573.1

28. L-leucine transport via ABC system
   ATP [cytosol] + H2O [cytosol] + L-Leucine [extracellular space] → ADP [cytosol] + H+ [cytosol] + L-Leucine [cytosol] + Phosphate [cytosol]
   Genes: WP_040491523.1 and WP_040492156.1 and WP_083914099.1 and WP_083914264.1 and WP_083914267.1

29. Laminoribiose transport via ABC-transporter
   ATP [cytosol] + H2O [cytosol] + Laminaribiose [extracellular space] → ADP [cytosol] + H+ [cytosol] + Phosphate [cytosol] + Laminaribiose [cytosol]

30. Maltose transport via ABC system, EC 3.6.3.19
   ATP [cytosol] + H2O [cytosol] + Maltose [extracellular space] → ADP [cytosol] + H+ [cytosol] + Maltose [cytosol] + Phosphate [cytosol]
   Genes: WP_040492273.1 and WP_040493256.1 and WP_051062701.1

31. MALTHPabc
   ATP [cytosol] + H2O [cytosol] + Maltoheptaose [extracellular space] → ADP [cytosol] + H+ [cytosol] + Maltoheptaose [cytosol] + Phosphate [cytosol]
   Genes: WP_040492273.1 and WP_040493256.1 and WP_051062701.1

32. Mannotetraose transport via ABC transporter
   ATP [cytosol] + H2O [cytosol] + Mannotetraose [extracellular space] → ADP [cytosol] + H+ [cytosol] + Phosphate [cytosol] + Mannotetraose [cytosol]

33. Magnesium transport in/out via permease (no H+)
   Magnesium [extracellular space] → Magnesium [cytosol]
   Genes: WP_040492941.1 or WP_040496642.1

34. Manganese transport in via proton symport
   H+ [extracellular space] + Mn2+ [extracellular space] → H+ [cytosol] + Mn2+ [cytosol]

35. Molybdate transport via ABC system, EC 3.6.3.29
   ATP [cytosol] + H2O [cytosol] + Molybdate [extracellular space] → ADP [cytosol] + H+ [cytosol] + Molybdate [cytosol] + Phosphate [cytosol]

36. NAKtr
   Potassium [cytosol] + Sodium [extracellular space] → Sodium [cytosol] + Potassium [extracellular space]
   Genes: WP_051062335.1

37. Ammonia ireversible transport (periplasm)
   H+ [periplasm] + Ammonium [periplasm] → H+ [cytosol] + Ammonium [cytosol]
   Genes: WP_085946565.1

38. Nitrite transport in via proton symport, reversible
   H+ [extracellular space] + Nitrite [extracellular space] ⇌ H+ [cytosol] + Nitrite [cytosol]

39. O-antigen unit (O5) translocase
   H+ [periplasm] + Undecaprenyl diphosphate galactose-rhamnose-mannose-abequose-acetyl [cytosol] → H+ [cytosol] + Undecaprenyl diphosphate galactose-rhamnose-mannose-abequose-acetyl [periplasm]

40. O-antigen unit (O5) translocase
   Undecaprenyl diphosphate galactose-rhamnose-mannose-abequose-acetyl [periplasm] → Undecaprenyl diphosphate galactose-rhamnose-mannose-abequose-acetyl [extracellular space]

41. Pdima translocase
   Phthiocerol dimycocerosate A (Mtb) [cytosol] → Phthiocerol dimycocerosate A (Mtb) [extracellular space]

42. Phosphate transport via ABC system, EC 3.6.3.27
   ATP [cytosol] + H2O [cytosol] + Phosphate [extracellular space] → ADP [cytosol] + H+ [cytosol] + 2 Phosphate [cytosol]
   Genes: WP_040492084.1

43. Inorganic diphosphatase (sodium translocation)
   H2O [cytosol] + Sodium [cytosol] + Diphosphate [cytosol] → H+ [cytosol] + 2 Phosphate [cytosol] + Sodium [extracellular space]
   Genes: WP_083914232.1

44. Raffinose transport in via proton symport
   H+ [extracellular space] + Raffinose [extracellular space] → H+ [cytosol] + Raffinose [cytosol]

45. D-ribose transport via ABC system, EC 3.6.3.17
   ATP [cytosol] + H2O [cytosol] + D-Ribose [extracellular space] → ADP [cytosol] + H+ [cytosol] + Phosphate [cytosol] + D-Ribose [cytosol]
   Genes: WP_040492273.1 and WP_040493256.1 and WP_051062701.1

46. L-serine transport via ABC system (periplasm)
   ATP [cytosol] + H2O [cytosol] + L-Serine [periplasm] → ADP [cytosol] + H+ [cytosol] + Phosphate [cytosol] + L-Serine [cytosol]
   Genes: WP_040492910.1 and WP_040492911.1 and WP_040492912.1 and WP_083914534.1 and WP_083914536.1

47. Sulfate transport in via proton symport
   H+ [extracellular space] + Sulfate [extracellular space] → H+ [cytosol] + Sulfate [cytosol]
   Genes: WP_083914360.1 or WP_085946562.1

48. Spermidine transport via ABC system, EC 3.6.3.31
   ATP [cytosol] + H2O [cytosol] + Spermidine [extracellular space] → ADP [cytosol] + H+ [cytosol] + Phosphate [cytosol] + Spermidine [cytosol]

49. Sucrose transport via PEP:Pyr PTS
   Phosphoenolpyruvate [cytosol] + Sucrose [extracellular space] → Pyruvate [cytosol] + Sucrose 6-phosphate [cytosol]

50. Sucrose ABC transporter (periplasm)
   ATP [cytosol] + H2O [cytosol] + Sucrose [periplasm] → ADP [cytosol] + H+ [cytosol] + Phosphate [cytosol] + Sucrose [cytosol]
   Genes: WP_040492273.1 and WP_040492281.1 and WP_040492282.1 and WP_051062440.1

51. Sulfate transport via ABC system, EC 3.6.3.25
   ATP [cytosol] + H2O [cytosol] + Sulfate [extracellular space] → ADP [cytosol] + H+ [cytosol] + Phosphate [cytosol] + Sulfate [cytosol]
   Genes: WP_083915106.1

52. Taurine transport via ABC system, EC 3.6.3.36
   ATP [cytosol] + H2O [cytosol] + Taurine [extracellular space] → ADP [cytosol] + H+ [cytosol] + Phosphate [cytosol] + Taurine [cytosol]

53. Trehalose  transport via ABC system
   ATP [cytosol] + H2O [cytosol] + Trehalose [extracellular space] → ADP [cytosol] + H+ [cytosol] + Phosphate [cytosol] + Trehalose [cytosol]
   Genes: WP_040492273.1 and WP_040493256.1 and WP_051062701.1

54. Trehalose transport via PEP:Pyr PTS, EC 2.7.1.69
   Phosphoenolpyruvate [cytosol] + Trehalose [extracellular space] → Pyruvate [cytosol] + Alpha,alpha'-Trehalose 6-phosphate [cytosol]

55. Thiosulfate transport via ABC system, EC 3.6.3.25
   ATP [cytosol] + H2O [cytosol] + Thiosulfate [extracellular space] → ADP [cytosol] + H+ [cytosol] + Phosphate [cytosol] + Thiosulfate [cytosol]
   Genes: WP_083915106.1

56. L-valine transport via ABC system
   ATP [cytosol] + H2O [cytosol] + L-Valine [extracellular space] → ADP [cytosol] + H+ [cytosol] + Phosphate [cytosol] + L-Valine [cytosol]
   Genes: WP_040491523.1 and WP_040492156.1 and WP_083914099.1 and WP_083914264.1 and WP_083914267.1

57. Xylotriose ABC transport
   ATP [cytosol] + H2O [cytosol] + Xylotriose [extracellular space] → ADP [cytosol] + H+ [cytosol] + Phosphate [cytosol] + Xylotriose [cytosol]

58. D-xylose transport via ABC system
   ATP [cytosol] + H2O [cytosol] + D-Xylose [extracellular space] → ADP [cytosol] + H+ [cytosol] + Phosphate [cytosol] + D-Xylose [cytosol]
   Genes: (WP_040492273.1 and WP_040493256.1 and WP_051062701.1) or (WP_040495952.1 and WP_051062538.1 and WP_083915156.1)

59. Xylobiose ABC transport
   ATP [cytosol] + H2O [cytosol] + Xylobiose [extracellular space] → ADP [cytosol] + H+ [cytosol] + Phosphate [cytosol] + Xylobiose [cytosol]

60. D-xylose transport in via proton symport
   H+ [extracellular space] + D-Xylose [extracellular space] → H+ [cytosol] + D-Xylose [cytosol]
   Genes: WP_051062282.1 or WP_083914573.1

Subsystem: Transport